Fe-Mo cofactor biosynthesis in Sulfurospirillum halorespirans DSM 13726

Class: Cofactor biosynthesis. Proteins placed by automatic annotation (unreviewed entries).

Other members. Genes: SHALO_1194 (A0A1D7TIW9), SHALO_1204 (A0A1D7TIX8)
